Pathway: Ribosome biogenesis in eukaryotes - Bacterioplanoides sp. SCSIO 12839
KEGG pathway bacz03008
Organism: Bacterioplanoides sp. SCSIO 12839 (Prokaryotes > Bacteria > other Gammaproteobacteria > Bacterioplanoides)
Derived from the reference map by orthology, which does not show that the pathway is active here.
Only part of this genome's gene assignments is listed here.
Class: Genetic Information Processing > Translation

Genes
- rnc (KFF03_11700): ribonuclease III [K03685; EC 3.1.26.3]
- KFF03_09910: serine protein kinase RIO [K07178; EC 2.7.11.1]
- orn (KFF03_13355): oligoribonuclease [K13288; EC 3.1.-.-]
